L-lysine degradation via saccharopine pathway in Melghirimyces profundicolus

Class: Amino-acid degradation. Proteins placed by automatic annotation (unreviewed entries).

Sub-pathway: glutaryl-CoA from L-lysine
Step 6 of 6: dihydrolipoyllysine-residue succinyltransferase (EC 2.3.1.61). Genes: C8P63_10114 (A0A2T6C8Z3)
  N(6)-[(R)-dihydrolipoyl]-L-lysyl-[protein] + succinyl-CoA = N(6)-[(R)-S(8)-succinyldihydrolipoyl]-L-lysyl-[protein] + CoA [RHEA:15213]
